AMP biosynthesis via salvage pathway in Peptoniphilus indolicus ATCC 29427

Class: Purine metabolism. Proteins placed by automatic annotation (unreviewed entries).

Sub-pathway: AMP from ADP
Step 1 of 1: adenylate kinase (EC 2.7.4.3). Genes: adk (HMPREF9129_0716, G4D2T6)
  AMP + ATP = 2 ADP [RHEA:12973]

Sub-pathway: AMP from adenine
Step 1 of 1: adenine phosphoribosyltransferase (EC 2.4.2.7). Genes: apt (HMPREF9129_1891, G4D661)
  AMP + diphosphate = 5-phospho-alpha-D-ribose 1-diphosphate + adenine [RHEA:16609]
